L-lysine biosynthesis via DAP pathway in Bifidobacterium callitrichidarum

Class: Amino-acid biosynthesis. Proteins placed by automatic annotation (unreviewed entries).

Sub-pathway: (S)-tetrahydrodipicolinate from L-aspartate
Step 1 of 4: aspartate kinase (EC 2.7.2.4). Genes: DF196_05895 (A0A2U2NA77)
  L-aspartate + ATP = 4-phospho-L-aspartate + ADP [RHEA:23776]
Step 3 of 4: 4-hydroxy-tetrahydrodipicolinate synthase (EC 4.3.3.7). Genes: dapA (DF196_09080, A0A2U2N5B7)
  L-aspartate 4-semialdehyde + pyruvate = (2S,4S)-4-hydroxy-2,3,4,5-tetrahydrodipicolinate + H2O + H(+) [RHEA:34171]
Step 4 of 4: 4-hydroxy-tetrahydrodipicolinate reductase (EC 1.17.1.8). Genes: dapB (DF196_09085, A0A2U2N5G8)
  (S)-2,3,4,5-tetrahydrodipicolinate + NAD(+) + H2O = (2S,4S)-4-hydroxy-2,3,4,5-tetrahydrodipicolinate + NADH + H(+) [RHEA:35323]
  (S)-2,3,4,5-tetrahydrodipicolinate + NADP(+) + H2O = (2S,4S)-4-hydroxy-2,3,4,5-tetrahydrodipicolinate + NADPH + H(+) [RHEA:35331]

Sub-pathway: LL-2,6-diaminopimelate from (S)-tetrahydrodipicolinate (succinylase route)
Step 1 of 3: 2,3,4,5-tetrahydropyridine-2,6-dicarboxylate N-succinyltransferase (EC 2.3.1.117). Genes: dapD (DF196_08445, A0A2U2N664)
  (S)-2,3,4,5-tetrahydrodipicolinate + succinyl-CoA + H2O = (S)-2-succinylamino-6-oxoheptanedioate + CoA [RHEA:17325]

Sub-pathway: DL-2,6-diaminopimelate from LL-2,6-diaminopimelate
Step 1 of 1: diaminopimelate epimerase (EC 5.1.1.7). Genes: dapF (DF196_12975, A0A2U2MYK2)
  (2S,6S)-2,6-diaminopimelate = meso-2,6-diaminopimelate [RHEA:15393]

Sub-pathway: L-lysine from DL-2,6-diaminopimelate
Step 1 of 1: diaminopimelate decarboxylase (EC 4.1.1.20). Genes: lysA (DF196_04975, A0A2U2NAI0)
  meso-2,6-diaminopimelate + H(+) = L-lysine + CO2 [RHEA:15101]
